CTP biosynthesis via de novo pathway in Pseudoclavibacter caeni

Class: Pyrimidine metabolism. Proteins placed by automatic annotation (unreviewed entries).

Sub-pathway: UDP from UMP (UMPK route)
Step 1 of 1: UMP kinase (EC 2.7.4.22). Genes: pyrH (F8O02_04630, A0A7C8BN83)
  UMP + ATP = UDP + ADP [RHEA:24400]

Sub-pathway: CTP from UDP
Step 2 of 2: CTP synthase (glutamine hydrolyzing) (EC 6.3.4.2). Genes: pyrG (F8O02_04160, A0A7C8FRP6)
  UTP + L-glutamine + ATP + H2O = CTP + L-glutamate + ADP + phosphate + 2 H(+) [RHEA:26426]
  UTP + NH4(+) + ATP = CTP + ADP + phosphate + 2 H(+) [RHEA:16597]
  L-glutamine + H2O = L-glutamate + NH4(+) [RHEA:15889]
